MapMan bin: Secondary metabolism > phenolics > flavonoid biosynthesis > anthocyanidins > anthocyanidin synthase
Species: Brassica napus
Database: MapMan bin assignment (PLAZA 5.0)
Identifier: 9.2.2.10.2
Parent bin: Secondary metabolism > phenolics > flavonoid biosynthesis > anthocyanidins

Genes assigned to this bin (4):
- C01p17320
- A01p14100
- C07p52240
- A03p53840
